Organism: Limnobaculum parvum. Proteins placed by automatic annotation (unreviewed entries).

Sub-pathway: L-valine from pyruvate
Step 1 of 4: acetolactate synthase (EC 2.2.1.6). Genes: HYN51_01310 (A0A2Y9TUH1), HYN51_01315 (A0A2Y9TUJ7), HYN51_05700 (A0A2Y9TWK5), HYN51_05695 (A0A2Y9U2I1), HYN51_09820 (A0A2Y9U2Q5)
  2 pyruvate + H(+) = (2S)-2-acetolactate + CO2 [RHEA:25249]
Step 2 of 4: ketol-acid reductoisomerase (NADP(+)) (EC 1.1.1.86); ketol-acid reductoisomerase [NAD(P)(+)] (EC 1.1.1.383). Genes: ilvC (HYN51_09785, A0A2Y9TYI3)
  (2R)-2,3-dihydroxy-3-methylbutanoate + NADP(+) = (2S)-2-acetolactate + NADPH + H(+) [RHEA:22068]
  (2R,3R)-2,3-dihydroxy-3-methylpentanoate + NADP(+) = (S)-2-ethyl-2-hydroxy-3-oxobutanoate + NADPH + H(+) [RHEA:13493]
Step 3 of 4: dihydroxy-acid dehydratase (EC 4.2.1.9). Genes: ilvD (HYN51_09410, A0A2Y9TYC4)
  (2R)-2,3-dihydroxy-3-methylbutanoate = 3-methyl-2-oxobutanoate + H2O [RHEA:24809]
Step 3 of 4: dihydroxy-acid dehydratase (EC 4.2.1.9). Genes: ilvD (HYN51_09805, A0A2Y9TYX6)
  (2R,3R)-2,3-dihydroxy-3-methylpentanoate = (S)-3-methyl-2-oxopentanoate + H2O [RHEA:27694]
  (2R)-2,3-dihydroxy-3-methylbutanoate = 3-methyl-2-oxobutanoate + H2O [RHEA:24809]
Step 4 of 4: branched-chain-amino-acid transaminase (EC 2.6.1.42). Genes: ilvE (HYN51_09810, A0A2Y9TYJ9)
  L-leucine + 2-oxoglutarate = 4-methyl-2-oxopentanoate + L-glutamate [RHEA:18321]
  L-valine + 2-oxoglutarate = 3-methyl-2-oxobutanoate + L-glutamate [RHEA:24813]
  L-isoleucine + 2-oxoglutarate = (S)-3-methyl-2-oxopentanoate + L-glutamate [RHEA:24801]

Pathway: L-valine biosynthesis (amino-acid biosynthesis) in Limnobaculum parvum.
